A KEGG organism pathway
Organism: Oceaniferula spumae (Prokaryotes > Bacteria > Verrucomicrobiota > Oceaniferula)
Derived from the reference map by orthology, which does not show that the pathway is active here.

Genes
NT6N_r00030: 16S ribosomal RNA [K01977]
NT6N_r00040: 16S ribosomal RNA [K01977]
NT6N_r00070: 16S ribosomal RNA [K01977]
NT6N_r00020: 23S ribosomal RNA [K01980]
NT6N_r00050: 23S ribosomal RNA [K01980]
NT6N_r00080: 23S ribosomal RNA [K01980]
NT6N_r00010: 5S ribosomal RNA [K01985]
NT6N_r00060: 5S ribosomal RNA [K01985]
NT6N_r00090: 5S ribosomal RNA [K01985]
rpsA (NT6N_36750): (GenBank) 30S ribosomal protein S1 [K02945]
rpsB (NT6N_30180): (GenBank) 30S ribosomal protein S2 [K02967]
rpsC (NT6N_37980): (GenBank) 30S ribosomal protein S3 [K02982]
rpsD (NT6N_13130): (GenBank) 30S ribosomal protein S4 [K02986]
NT6N_38080: hypothetical protein [K02988]
NT6N_17780: hypothetical protein [K02990]
rpsG (NT6N_37880): (GenBank) 30S ribosomal protein S7 [K02992]
rpsH (NT6N_38050): (GenBank) 30S ribosomal protein S8 [K02994]
rpsI (NT6N_27150): (GenBank) 30S ribosomal protein S9 [K02996]
rpsJ (NT6N_37900): (GenBank) 30S ribosomal protein S10 [K02946]
NT6N_13140: hypothetical protein [K02948]
rpsL (NT6N_37870): (GenBank) 30S ribosomal protein S12 [K02950]
rpsM (NT6N_13150): (GenBank) 30S ribosomal protein S13 [K02952]
rpsN (NT6N_08530): (GenBank) 30S ribosomal protein S14 [K02954]
rpsO (NT6N_08350): (GenBank) 30S ribosomal protein S15 [K02956]
rpsP (NT6N_36500): (GenBank) 30S ribosomal protein S16 [K02959]
rpsQ (NT6N_38010): (GenBank) 30S ribosomal protein S17 [K02961]
rpsR (NT6N_36630): (GenBank) 30S ribosomal protein S18 [K02963]
rpsS (NT6N_37950): (GenBank) 30S ribosomal protein S19 [K02965]
rpsT (NT6N_39270): (GenBank) 30S ribosomal protein S20 [K02968]
NT6N_34670: hypothetical protein [K02970]
rplA (NT6N_13970): (GenBank) 50S ribosomal protein L1 [K02863]
rplB (NT6N_37940): (GenBank) 50S ribosomal protein L2 [K02886]
rplC (NT6N_37910): (GenBank) 50S ribosomal protein L3 [K02906]
rplD (NT6N_37920): (GenBank) 50S ribosomal protein L4 [K02926]
rplE (NT6N_38040): (GenBank) 50S ribosomal protein L5 [K02931]
rplF (NT6N_38060): (GenBank) 50S ribosomal protein L6 [K02933]
rplI (NT6N_01510): (GenBank) 50S ribosomal protein L9 [K02939]
rplJ (NT6N_13960): (GenBank) 50S ribosomal protein L10 [K02864]
rplK (NT6N_13980): (GenBank) 50S ribosomal protein L11 [K02867]
rplL (NT6N_13950): (GenBank) 50S ribosomal protein L7/L12 [K02935]
rplM (NT6N_27140): (GenBank) 50S ribosomal protein L13 [K02871]
rplN (NT6N_38020): (GenBank) 50S ribosomal protein L14 [K02874]
NT6N_38090: 50S ribosomal protein L15 [K02876]
rplP (NT6N_37990): (GenBank) 50S ribosomal protein L16 [K02878]
rplQ (NT6N_00220): (GenBank) 50S ribosomal protein L17 [K02879]
rplR (NT6N_38070): (GenBank) 50S ribosomal protein L18 [K02881]
rplS (NT6N_07760): (GenBank) 50S ribosomal protein L19 [K02884]
rplT (NT6N_11880): (GenBank) 50S ribosomal protein L20 [K02887]
rplU (NT6N_28860): (GenBank) 50S ribosomal protein L21 [K02888]
NT6N_37970: hypothetical protein [K02890]
rplW (NT6N_37930): (GenBank) 50S ribosomal protein L23 [K02892]
rplX (NT6N_38030): (GenBank) 50S ribosomal protein L24 [K02895]
rplY (NT6N_17800): (GenBank) 50S ribosomal protein L25 [K02897]
rpmA (NT6N_28850): (GenBank) 50S ribosomal protein L27 [K02899]
rpmB (NT6N_11350): (GenBank) 50S ribosomal protein L28 [K02902]
rpmC (NT6N_38000): (GenBank) 50S ribosomal protein L29 [K02904]
rpmE2 (NT6N_16310): (GenBank) 50S ribosomal protein L31 type B [K02909]
rpmF (NT6N_38620): (GenBank) 50S ribosomal protein L32 [K02911]
rpmG (NT6N_36620): (GenBank) 50S ribosomal protein L33 [K02913]
NT6N_23350: hypothetical protein [K02914]
rpmI (NT6N_11890): (GenBank) 50S ribosomal protein L35 [K02916]
rpmJ (NT6N_37760): (GenBank) 50S ribosomal protein L36 [K02919]

Name of this pathway: Ribosome - Oceaniferula spumae
KEGG pathway osu03010
Class: Genetic Information Processing > Translation
